Two-component system - Cellulomonas gilvus
KEGG pathway cga02020
Organism: Cellulomonas gilvus (Prokaryotes > Bacteria > Actinomycetota > Cellulomonas)
The steps and any description are KEGG's general ones. This genome's genes are matched to them by orthology.
Only part of this genome's gene assignments is listed here.
Class: Environmental Information Processing > Signal transduction

Two-component signal transduction systems enable bacteria to sense, respond, and adapt to changes in their environment or in their intracellular state. Each two-component system consists of a sensor protein-histidine kinase (HK) and a response regulator (RR). In the prototypical two-component pathway, the sensor HK phosphorylates its own conserved His residue in response to a signal(s) in the environment. Subsequently, the phosphoryl group of HK is transferred onto a specific Asp residue on the RR. The activated RR can then effect changes in cellular physiology, often by regulating gene expression. Two-component pathways thus often enable cells to sense and respond to stimuli by inducing changes in transcription.

Interactions and regulation (reference wiring, genes placed by orthology)
- Orthophosphate is linked to Celgi_0386 [senX3] (relation type not given).
- Potassium cation activates Celgi_0204 [kdpD].
- CO is linked to Celgi_1171 [devS] (relation type not given).
- Nitric oxide is linked to Celgi_1171 [devS] (relation type not given).
- The complex of Celgi_0483 [cheA] + Celgi_0049 [mcp]/Celgi_0915 [mcp] activates Celgi_0490 [cheY] and Celgi_0488 [cheB] by phosphorylation.
- Celgi_0488 [cheB] inhibits Celgi_0049 [mcp]/Celgi_0915 [mcp] by demethylation.
- Celgi_0489 [cheR] activates Celgi_0049 [mcp]/Celgi_0915 [mcp] by methylation.

Genes
- Celgi_2632: malic protein NAD-binding protein [K00027; EC 1.1.1.38]
- Celgi_3024: nitrate reductase, alpha subunit [K00370; EC 1.7.5.1, 1.7.99.-]
- Celgi_3023: nitrate reductase, beta subunit [K00371; EC 1.7.5.1, 1.7.99.-]
- Celgi_3021: respiratory nitrate reductase, gamma subunit [K00374; EC 1.7.5.1, 1.7.99.-]
- Celgi_1175: cytochrome bd ubiquinol oxidase subunit I [K00425; EC 7.1.1.7]
- Celgi_1174: cytochrome d ubiquinol oxidase, subunit II [K00426; EC 7.1.1.7]
- Celgi_0489: MCP methyltransferase, CheR-type [K00575; EC 2.1.1.80]
- Celgi_2731: acetyl-CoA acetyltransferase [K00626; EC 2.3.1.9]
- Celgi_2115: metal dependent phosphohydrolase [K00990; EC 2.7.7.59]
- Celgi_0997: Alkaline phosphatase [K01077; EC 3.1.3.1]
- Celgi_0019: glycoside hydrolase family 9 [K01179; EC 3.2.1.4]
- Celgi_1696: glycoside hydrolase family 5 [K01179; EC 3.2.1.4]
- Celgi_2074: glycoside hydrolase family 9 [K01179; EC 3.2.1.4]
- Celgi_2269: 1,4-beta cellobiohydrolase [K01179; EC 3.2.1.4]
- Celgi_2718: 1,4-beta cellobiohydrolase [K01179; EC 3.2.1.4]
- Celgi_2723: 1,4-beta cellobiohydrolase [K01179; EC 3.2.1.4]
- Celgi_1106: UDP-N-acetylglucosamine 2-epimerase [K01791; EC 5.1.3.14]
- Celgi_1383: glutamine synthetase, type I [K01915; EC 6.3.1.2]
- Celgi_1388: glutamine synthetase, type I [K01915; EC 6.3.1.2]
- Celgi_0038: phosphate ABC transporter, periplasmic phosphate-binding protein [K02040]
- Celgi_0388: phosphate ABC transporter, periplasmic phosphate-binding protein [K02040]
- Celgi_1928: cytochrome oxidase assembly [K02259; EC 1.17.99.9]
- Celgi_2323: type II secretion system protein E [K02283; EC 7.4.2.8]
- Celgi_2628: type II secretion system protein E [K02283; EC 7.4.2.8]
- Celgi_0469: MotA/TolQ/ExbB proton channel [K02556]
- Celgi_2320: hypothetical protein [K02651]
- Celgi_0049: methyl-accepting chemotaxis sensory transducer [K03406]
- Celgi_0915: methyl-accepting chemotaxis sensory transducer with Cache sensor [K03406]
- Celgi_0483: CheA signal transduction histidine kinase [K03407; EC 2.7.13.3]
- Celgi_0488: response regulator receiver modulated CheB methylesterase [K03412; EC 3.1.1.61, 3.5.1.44]
- Celgi_0490: response regulator receiver protein [K03413]
- Celgi_0123: peptidase M15B and M15C DD-carboxypeptidase VanY/endolysin [K07260; EC 3.4.17.14]
- Celgi_0163: peptidase M15B and M15C DD-carboxypeptidase VanY/endolysin [K07260; EC 3.4.17.14]
- Celgi_3153: peptidase M15B and M15C DD-carboxypeptidase VanY/endolysin [K07260; EC 3.4.17.14]
- Celgi_0204: integral membrane sensor signal transduction histidine kinase [K07646; EC 2.7.13.3]
- Celgi_1133: integral membrane sensor signal transduction histidine kinase [K07654; EC 2.7.13.3]
- Celgi_1171: GAF sensor signal transduction histidine kinase [K07682; EC 2.7.13.3]
- Celgi_0386: histidine kinase [K07768; EC 2.7.13.3]
- Celgi_2918: protein of unknown function DUF214 [K09813]
- Celgi_2919: ABC transporter related protein [K09814; EC 7.6.2.-]
- Celgi_2934: putative PAS/PAC sensor protein [K11354; EC 2.7.13.3]
- Celgi_1868: VanW family protein [K18346]
- Celgi_1697: 1,4-beta cellobiohydrolase [K19668; EC 3.2.1.91]
- Celgi_0076: protein tyrosine phosphatase [K25307; EC 3.1.3.48]
